gibberellin biosynthesis IV (Gibberella fujikuroi) in Penicillium freii
Subsystem of Pfreii (Penicillium-GEMs), a genome-scale metabolic model of Penicillium freii. It holds 3 reactions and 2 genes.
The model file names no subsystems; reactions are grouped by the subsystem or pathway that their identifiers have in BiGG, VMH, KEGG or MetaCyc, so a group may be only a fragment of its pathway.

- gibberellin A9 + a reduced electron acceptor + oxygen (OXYGEN-MOLECULE_CCO-CYTOSOL) => gibberellin A40 + H2O + an oxidized electron acceptor. no name ENZRXN-12073, encoded by KUM58192.1.
- gibberellin A14-aldehyde + NADPH + oxygen (OXYGEN-MOLECULE_CCO-CYTOSOL) => H2O + NADP+ + gibberellin A14. no name ENZRXN-12067, encoded by KUM61707.1.
- oxygen (OXYGEN-MOLECULE_CCO-CYTOSOL) + a reduced electron acceptor + gibberellin A9 => an oxidized electron acceptor + gibberellin A120 + 2 H2O. no name ENZRXN-12071, encoded by KUM58192.1.

Genes: KUM58192.1, KUM61707.1